Tryptophan metabolism in Erythranthe guttata

Organism: Erythranthe guttata. PlantSEED functional roles with their genes and reactions; genes were assigned by protein similarity to curated Arabidopsis enzymes.

Anthranilate synthase, amidotransferase component (EC 4.1.3.27)
  genes: Migut.E00508.1
  L-Glutamine + Chorismate => Pyruvate + L-Glutamate + H+ + Anthranilate
Anthranilate synthase, aminase component (EC 4.1.3.27)
  genes: Migut.N00808.1, Migut.F01413.1
  L-Glutamine + Chorismate => Pyruvate + L-Glutamate + H+ + Anthranilate
Anthranilate phosphoribosyltransferase (EC 2.4.2.18)
  genes: Migut.H00094.1, Migut.O00115.1
  Anthranilate + PRPP => PPi + N-5-phosphoribosyl-anthranilate
Phosphoribosylanthranilate isomerase (EC 5.3.1.24)
  genes: Migut.F00691.1
  N-5-phosphoribosyl-anthranilate <=> 1-(2-carboxyphenylamino)-1-deoxyribulose 5-phosphate
Indole-3-glycerol phosphate synthase (EC 4.1.1.48)
  genes: Migut.D02018.1, Migut.O00185.1
  H+ + 1-(2-carboxyphenylamino)-1-deoxyribulose 5-phosphate => H2O + CO2 + Indoleglycerol phosphate
Tryptophan synthase alpha chain (EC 4.2.1.20)
  genes: Migut.D00368.1
  Indoleglycerol phosphate <=> Glyceraldehyde3-phosphate + indol
Tryptophan synthase beta chain (EC 4.2.1.20)
  genes: Migut.M01294.1, Migut.H01846.1, Migut.M01790.1
  L-Serine + indol => H2O + L-Tryptophan

Class: Amino acids

MetaCyc pathways covered: L-tryptophan biosynthesis